MapMan bin: Vesicle trafficking > post-Golgi trafficking > clathrin coated vesicle (CCV) machinery > AP-3 cargo adaptor complex
Species: Triticum dicoccoides
Database: MapMan bin assignment (PLAZA 5.0)
Identifier: 22.3.1.4
Parent bin: Vesicle trafficking > post-Golgi trafficking > clathrin coated vesicle (CCV) machinery
Child terms with annotated genes: Vesicle trafficking > post-Golgi trafficking > clathrin coated vesicle (CCV) machinery > AP-3 cargo adaptor complex > large subunit delta (AP3D) (2); Vesicle trafficking > post-Golgi trafficking > clathrin coated vesicle (CCV) machinery > AP-3 cargo adaptor complex > large subunit beta (AP3B) (2); Vesicle trafficking > post-Golgi trafficking > clathrin coated vesicle (CCV) machinery > AP-3 cargo adaptor complex > medium subunit mu (AP3M) (2); Vesicle trafficking > post-Golgi trafficking > clathrin coated vesicle (CCV) machinery > AP-3 cargo adaptor complex > small subunit sigma (AP3S) (2)

Vesicle trafficking > post-Golgi trafficking > clathrin coated vesicle (CCV) machinery > AP-3 cargo adaptor complex > large subunit delta (AP3D) (2):
LOC119275193, LOC119338952

Vesicle trafficking > post-Golgi trafficking > clathrin coated vesicle (CCV) machinery > AP-3 cargo adaptor complex > large subunit beta (AP3B) (2):
LOC119270764 LOC119278974

Vesicle trafficking > post-Golgi trafficking > clathrin coated vesicle (CCV) machinery > AP-3 cargo adaptor complex > medium subunit mu (AP3M) (2):
LOC119277632 LOC119341463

Vesicle trafficking > post-Golgi trafficking > clathrin coated vesicle (CCV) machinery > AP-3 cargo adaptor complex > small subunit sigma (AP3S) (2):
LOC119285027 LOC119291102
